Organism: Acinetobacter populi. Proteins placed by automatic annotation (unreviewed entries).

Sub-pathway: adenosylcobalamin from cob(II)yrinate a,c-diamide
Step 2 of 7: corrinoid adenosyltransferase (EC 2.5.1.17). Genes: CAP51_02840 (A0A1Z9Z278)
  2 cob(II)yrinate a,c diamide + reduced [electron-transfer flavoprotein] + 2 ATP = 2 adenosylcob(III)yrinate a,c-diamide + 2 triphosphate + oxidized [electron-transfer flavoprotein] + 3 H(+) [RHEA:11528]
  2 cob(II)alamin + reduced [electron-transfer flavoprotein] + 2 ATP = 2 adenosylcob(III)alamin + 2 triphosphate + oxidized [electron-transfer flavoprotein] + 3 H(+) [RHEA:28671]
Step 5 of 7: adenosylcobinamide-phosphate guanylyltransferase (EC 2.7.7.62); adenosylcobinamide kinase (EC 2.7.1.156). Genes: CAP51_13625 (A0A1Z9YVR7)
  adenosylcob(III)inamide phosphate + GTP + H(+) = adenosylcob(III)inamide-GDP + diphosphate [RHEA:22712]
  adenosylcob(III)inamide + GTP = adenosylcob(III)inamide phosphate + GDP + H(+) [RHEA:15765]
  adenosylcob(III)inamide + ATP = adenosylcob(III)inamide phosphate + ADP + H(+) [RHEA:15769]
Step 7 of 7: adenosylcobinamide-GDP ribazoletransferase (EC 2.7.8.26). Genes: cobS (CAP51_13610, A0A1Z9YW09)
  alpha-ribazole 5'-phosphate + adenosylcob(III)inamide-GDP = adenosylcob(III)alamin 5'-phosphate + GMP + H(+) [RHEA:23560]
  alpha-ribazole + adenosylcob(III)inamide-GDP = adenosylcob(III)alamin + GMP + H(+) [RHEA:16049]

Sub-pathway: precorrin-2 from uroporphyrinogen III
Step 1 of 1: uroporphyrinogen-III C-methyltransferase (EC 2.1.1.107); precorrin-2 dehydrogenase (EC 1.3.1.76); sirohydrochlorin ferrochelatase (EC 4.99.1.4). Genes: cysG (CAP51_01735, A0A1Z9Z1Q1)
  uroporphyrinogen III + 2 S-adenosyl-L-methionine = precorrin-2 + 2 S-adenosyl-L-homocysteine + H(+) [RHEA:32459]
  precorrin-2 + NAD(+) = sirohydrochlorin + NADH + 2 H(+) [RHEA:15613]
  siroheme + 2 H(+) = sirohydrochlorin + Fe(2+) [RHEA:24360]

Pathway: adenosylcobalamin biosynthesis (cofactor biosynthesis) in Acinetobacter populi.
